DUMP biosynthesis in Clostridium muellerianum

Class: Pyrimidine metabolism. Proteins placed by automatic annotation (unreviewed entries).

Sub-pathway: dUMP from dCTP (dUTP route)
Step 2 of 2: dUTP diphosphatase (EC 3.6.1.23). Genes: dut (HBE96_12840, A0A7Y0EHF8), dut (HBE96_24430, A0A7Y0HR40)
  dUTP + H2O = dUMP + diphosphate + H(+) [RHEA:10248]
